Selenocompound metabolism - Hymenobacter psoromatis
KEGG pathway hyp00450
Organism: Hymenobacter psoromatis (Prokaryotes > Bacteria > Bacteroidota > Hymenobacter)
Projected from a reference pathway through KEGG orthologs, so not all of it need apply to this organism.
Class: Metabolism > Metabolism of other amino acids

Reactions:
  Hydrogen selenide => Selenophosphoric acid. ATP + Hydrogen selenide + H2O <=> AMP + Selenophosphoric acid + Orthophosphate (R03595, EC 2.7.9.3). Catalysed by selenide, water dikinase: A0257_07720.
  Se-Methyl-L-selenocysteine => Methaneselenol. Se-Methyl-L-selenocysteine + H2O <=> Pyruvate + Ammonia + Methaneselenol (R09366, EC 4.4.1.1). Catalysed by cystathionine gamma-lyase: A0257_17345.
  Selenohomocysteine => L-Selenomethionine. Selenohomocysteine + 5-Methyltetrahydropteroyltri-L-glutamate <=> L-Selenomethionine + Tetrahydropteroyltri-L-glutamate (R09365, EC 2.1.1.13). Catalysed by 5-methyltetrahydrofolate--homocysteine methyltransferase: A0257_11390.
  L-Selenomethionine => Methaneselenol. L-Selenomethionine + H2O <=> Methaneselenol + Ammonia + 2-Oxobutanoate (R04770, EC 4.4.1.1). Catalysed by cystathionine gamma-lyase: A0257_17345.
  L-Selenomethionine => Selenomethionyl-tRNA(Met). ATP + L-Selenomethionine + tRNA(Met) <=> AMP + Diphosphate + Selenomethionyl-tRNA(Met) (R04773, EC 6.1.1.10). Catalysed by methionyl-tRNA synthetase: A0257_17985.
  Selenite => Hydrogen selenide. Hydrogen selenide + 3 NADP+ + 3 H2O <=> Selenite + 3 NADPH + 5 H+ (R03596, EC 1.8.1.9). Catalysed by thioredoxin reductase (NADPH): A0257_09940, A0257_02840, A0257_13205.
  Methylselenic acid => Methaneselenol. 2 NADPH + 2 H+ + Methylselenic acid <=> 2 NADP+ + 2 H2O + Methaneselenol (R09372, EC 1.8.1.9). Catalysed by thioredoxin reductase (NADPH): A0257_09940, A0257_02840, A0257_13205.
